Pathway: One carbon pool by folate - Bradysia coprophila
KEGG pathway bcoo00670
Organism: Bradysia coprophila (Eukaryotes > Animals > Insects > Diptera)
Derived from the reference map by orthology, which does not show that the pathway is active here.
Class: Metabolism > Metabolism of cofactors and vitamins

## Methionine degradation (module M00035, complete in this genome)
Step 1: L-Methionine => S-Adenosyl-L-methionine. Orthophosphate + Diphosphate + S-Adenosyl-L-methionine <=> ATP + L-Methionine + H2O (R00177, EC 2.5.1.6). Catalysed by S-adenosylmethionine synthetase: Sam-S (119085898).
Step 2: S-Adenosyl-L-methionine => S-Adenosyl-L-homocysteine. Reaction R04858. No gene is listed for this step.
Step 3: S-Adenosyl-L-homocysteine => L-Homocysteine. S-Adenosyl-L-homocysteine + H2O <=> Adenosine + L-Homocysteine (R00192, EC 3.13.2.1). Catalysed by adenosylhomocysteinase: Ahcy (119070297), 119081012.
Step 4: L-Serine + L-Homocysteine => L-Cystathionine. L-Serine + L-Homocysteine <=> L-Cystathionine + H2O (R01290, EC 4.2.1.22). Catalysed by cystathionine beta-synthase: Cbs (119068469), 119073073, 119082167.

## C1-unit interconversion, eukaryotes (module M00141, partly present)
Step 1: Tetrahydrofolate <=> 5,10-Methylenetetrahydrofolate. Reaction R00945. No gene is listed for this step.
Step 2: 5,10-Methylenetetrahydrofolate <=> 5,10-Methenyltetrahydrofolate. 5,10-Methylenetetrahydrofolate + NADP+ <=> 5,10-Methenyltetrahydrofolate + NADPH (R01220, EC 1.5.1.5). Catalysed by methylenetetrahydrofolate dehydrogenase (NADP+) / methenyltetrahydrofolate cyclohydrolase / formyltetrahydrofolate synthetase: pug (119068448), 119068452. Alternatively: 5,10-Methylenetetrahydrofolate + NAD+ <=> 5,10-Methenyltetrahydrofolate + NADH (R01218, EC 1.5.1.15). Catalysed by methylenetetrahydrofolate dehydrogenase(NAD+) / 5,10-methenyltetrahydrofolate cyclohydrolase: Nmdmc (119071569).
Step 3: 5,10-Methenyltetrahydrofolate <=> 10-Formyltetrahydrofolate. 5,10-Methenyltetrahydrofolate + H2O <=> 10-Formyltetrahydrofolate + H+ (R01655, EC 3.5.4.9). Catalysed by methylenetetrahydrofolate dehydrogenase (NADP+) / methenyltetrahydrofolate cyclohydrolase / formyltetrahydrofolate synthetase: pug, 119068452; methylenetetrahydrofolate dehydrogenase(NAD+) / 5,10-methenyltetrahydrofolate cyclohydrolase: Nmdmc.
Step 4: 10-Formyltetrahydrofolate <=> Tetrahydrofolate. Tetrahydrofolate + Formate + ATP <=> ADP + Orthophosphate + 10-Formyltetrahydrofolate (R00943, EC 6.3.4.3). Catalysed by methylenetetrahydrofolate dehydrogenase (NADP+) / methenyltetrahydrofolate cyclohydrolase / formyltetrahydrofolate synthetase: pug, 119068452.

## Further reactions
* Sarcosine => Glycine. Sarcosine + Tetrahydrofolate + Electron-transferring flavoprotein <=> Glycine + 5,10-Methylenetetrahydrofolate + Reduced electron-transferring flavoprotein (R00611, EC 1.5.8.3). Catalysed by sarcosine dehydrogenase: 119067948, Sardh (119079361).
* L-Cystathionine => L-Cysteine. L-Cystathionine + H2O <=> L-Cysteine + Ammonia + 2-Oxobutanoate (R01001, EC 4.4.1.1). Catalysed by cystathionine gamma-lyase: Cth (119067243), 119078837, 119080466, 119082673, 119083403, 119084238.
* Betaine aldehyde => Betaine. Betaine aldehyde + NAD+ + H2O <=> Betaine + NADH + 2 H+ (R02565, EC 1.2.1.8). Catalysed by aldehyde dehydrogenase family 7 member A1: Aldh7A1 (119070278).
* Betaine aldehyde => Betaine. Betaine aldehyde + NADP+ + H2O <=> Betaine + NADPH + 2 H+ (R02566, EC 1.2.1.8). Catalysed by aldehyde dehydrogenase family 7 member A1: Aldh7A1.
* Tetrahydrofolate <=> 5,10-Methylenetetrahydrofolate. [Protein]-S8-aminomethyldihydrolipoyllysine + Tetrahydrofolate <=> Dihydrolipoylprotein + 5,10-Methylenetetrahydrofolate + Ammonia (R04125, EC 2.1.2.10). Catalysed by glycine cleavage system T protein (aminomethyltransferase): 119073788.
* 5,10-Methylenetetrahydrofolate <=> Dihydrofolate. dUMP + 5,10-Methylenetetrahydrofolate <=> Dihydrofolate + dTMP (R02101, EC 2.1.1.45). Catalysed by thymidylate synthase: Ts (119081352).
* Dihydrofolate <=> Tetrahydrofolate. Tetrahydrofolate + NAD+ <=> Dihydrofolate + NADH + H+ (R00936, EC 1.5.1.3). Catalysed by dihydrofolate reductase: Dhfr (119084901).
* Dihydrofolate <=> Tetrahydrofolate. Tetrahydrofolate + NADP+ <=> Dihydrofolate + NADPH + H+ (R00939, EC 1.5.1.3). Catalysed by dihydrofolate reductase: Dhfr.
* 5,10-Methenyltetrahydrofolate => Folinic acid. Folinic acid <=> 5,10-Methenyltetrahydrofolate + H2O (R02300, EC 2.1.2.10). Catalysed by glycine cleavage system T protein (aminomethyltransferase): 119073788.
* Folinic acid => 5,10-Methenyltetrahydrofolate. ATP + Folinic acid + H+ <=> ADP + Orthophosphate + 5,10-Methenyltetrahydrofolate (R02301, EC 6.3.3.2). Catalysed by 5-formyltetrahydrofolate cyclo-ligase: Mthfs (119073625).
* 5,10-Methenyltetrahydrofolate => Tetrahydrofolate. 5'-Phosphoribosylglycinamide + 5,10-Methenyltetrahydrofolate + H2O <=> 5'-Phosphoribosyl-N-formylglycinamide + Tetrahydrofolate (R04326, EC 2.1.2.2). Catalysed by phosphoribosylamine--glycine ligase / phosphoribosylglycinamide formyltransferase / phosphoribosylformylglycinamidine cyclo-ligase: Gart (119085954).
* 10-Formyltetrahydrofolate => Tetrahydrofolate. 10-Formyltetrahydrofolate + NADP+ + H2O <=> Tetrahydrofolate + CO2 + NADPH + H+ (R00941, EC 1.5.1.6). Catalysed by formyltetrahydrofolate dehydrogenase: 119082061.
* 10-Formyltetrahydrofolate <=> Tetrahydrofolate. 10-Formyltetrahydrofolate + 5'-Phosphoribosylglycinamide <=> Tetrahydrofolate + 5'-Phosphoribosyl-N-formylglycinamide (R04325, EC 2.1.2.2). Catalysed by phosphoribosylamine--glycine ligase / phosphoribosylglycinamide formyltransferase / phosphoribosylformylglycinamidine cyclo-ligase: Gart.
* 10-Formyltetrahydrofolate <=> Tetrahydrofolate. 10-Formyltetrahydrofolate + 1-(5'-Phosphoribosyl)-5-amino-4-imidazolecarboxamide <=> Tetrahydrofolate + 1-(5'-Phosphoribosyl)-5-formamido-4-imidazolecarboxamide (R04560, EC 2.1.2.3). Catalysed by phosphoribosylaminoimidazolecarboxamide formyltransferase / IMP cyclohydrolase: 119067355.
* Glycine + S-Adenosyl-L-methionine => Sarcosine + S-Adenosyl-L-homocysteine. S-Adenosyl-L-methionine + Glycine <=> S-Adenosyl-L-homocysteine + Sarcosine (R00367, EC 2.1.1.20). Catalysed by glycine N-methyltransferase: Gnmt (119084046).
* Folate => Tetrahydrofolate. Tetrahydrofolate + 2 NAD+ <=> Folate + 2 NADH + 2 H+ (R00937, EC 1.5.1.3). Catalysed by dihydrofolate reductase: Dhfr.
* Folate => Tetrahydrofolate. Tetrahydrofolate + 2 NADP+ <=> Folate + 2 NADPH + 2 H+ (R00940, EC 1.5.1.3). Catalysed by dihydrofolate reductase: Dhfr.
* Folate <=> Dihydrofolate. Dihydrofolate + NAD+ <=> Folate + NADH + H+ (R02235, EC 1.5.1.3). Catalysed by dihydrofolate reductase: Dhfr.
* Folate <=> Dihydrofolate. Dihydrofolate + NADP+ <=> Folate + NADPH + H+ (R02236, EC 1.5.1.3). Catalysed by dihydrofolate reductase: Dhfr.

## Other genes on the map
* 119067024: glycine dehydrogenase (decarboxylating), mitochondrial [K00281; EC 1.4.4.2]
* 119083169: dihydrolipoyl dehydrogenase, mitochondrial [K00382; EC 1.8.1.4]
* ppl (119080799): glycine cleavage system H protein, mitochondrial [K02437]

## Modules complete in this genome
* Methionine degradation (M00035)
* Cysteine biosynthesis, homocysteine + serine => cysteine (M00338)
* Glycine cleavage system (M00621)
